# Homologous recombination - Podospora pseudopauciseta
KEGG pathway ppsp03440
Organism: Podospora pseudopauciseta (Eukaryotes > Fungi > Ascomycetes > Sordariomycetes)
Derived from the reference map by orthology, which does not show that the pathway is active here.
Only part of this genome's gene assignments is listed here.
Class: Genetic Information Processing > Replication and repair

Interactions and regulation (reference wiring, genes placed by orthology)
RAD50 binds MRE11.

Genes
MCM5 (QC763_0042470): DNA replication licensing factor MCM5 [K02209; EC 5.6.2.3]
MCM7 (QC763_106730): DNA replication licensing factor MCM7 [K02210; EC 5.6.2.3]
CDC54 (QC763_108690): DNA replication licensing factor MCM4 [K02212; EC 5.6.2.3]
chk1 (QC763_103950): serine/threonine-protein kinase CHEK1 [K02216; EC 2.7.11.1]
POL3 (QC763_210460): DNA polymerase delta subunit 1 [K02327; EC 2.7.7.7]
cdc1 (QC763_205850): DNA polymerase delta subunit 2 [K02328]
MCM2 (QC763_0044050): DNA replication licensing factor MCM2 [K02540; EC 5.6.2.3]
MCM3 (QC763_601280): DNA replication licensing factor MCM3 [K02541; EC 5.6.2.3]
MCM6 (QC763_124060): DNA replication licensing factor MCM6 [K02542; EC 5.6.2.3]
rad1_2 (QC763_103480): cell cycle checkpoint protein [K02830; EC 3.1.11.2]
TOP3_1 (QC763_0108420): DNA topoisomerase III [K03165; EC 5.6.2.1]
QC763_601245: hypothetical protein [K03504]
QC763_305790: hypothetical protein [K03505]
srs2 (QC763_407360): ATP-dependent DNA helicase UvrD/PcrA/SRS2 [K03657; EC 5.6.2.4]
rhp51 (QC763_113570): DNA repair protein RAD51 [K04482]
TEL1 (QC763_707600): serine-protein kinase ATM [K04728; EC 2.7.11.1]
MEC1 (QC763_114870): serine/threonine-protein kinase ATR [K06640; EC 2.7.11.1]
DUN1 (QC763_107860): serine/threonine-protein kinase CHEK2 [K06641; EC 2.7.11.1]
rad17 (QC763_118620): cell cycle checkpoint protein [K06662]
RFA1 (QC763_201130): replication factor A1 [K07466]
mlh1 (QC763_602940): DNA mismatch repair protein MLH1 [K08734]
MSH6 (QC763_503880): DNA mismatch repair protein MSH6 [K08737]
MUS81 (QC763_0011750): crossover junction endonuclease MUS81 [K08991; EC 3.1.22.-]
RAD18 (QC763_124110): E3 ubiquitin-protein ligase RAD18 [K10627; EC 2.3.2.27]
MMS2 (QC763_405930): ubiquitin-conjugating enzyme E2 variant [K10704]
ssb2 (QC763_603040): replication factor A2 [K10739]
QC763_205210: uncharacterized protein [K10740]
dna2 (QC763_408510): DNA replication ATP-dependent helicase/nuclease Dna2 [K10742; EC 5.6.2.3, 3.1.-.-]
EXO1 (QC763_508570): exonuclease 1 [K10746; EC 3.1.-.-]
cdc17 (QC763_710060): DNA ligase 1 [K10747; EC 6.5.1.1, 6.5.1.6, 6.5.1.7]
MRE11 (QC763_611830): double-strand break repair protein MRE11 [K10865]
RAD50 (QC763_101880): DNA repair protein RAD50 [K10866; EC 3.6.-.-]
RAD52 (QC763_212450): DNA repair and recombination protein RAD52 [K10873]
RAD54 (QC763_506320): DNA repair and recombination protein RAD54 and RAD54-like protein [K10875; EC 5.6.2.-]
SEM1 (QC763_610600): 26 proteasome complex subunit DSS1 [K10881]
SGS1 (QC763_110750): bloom syndrome protein [K10901; EC 5.6.2.4]
hus1 (QC763_0040360): HUS1 checkpoint protein [K10903]
rhp57 (QC763_307770): DNA repair protein RAD57 [K10958]
HTA1 (QC763_505390): histone H2A [K11251]
HTZ1 (QC763_611720): histone H2A [K11251]
PDS5 (QC763_708550): sister chromatid cohesion protein PDS5 [K11267]
SLX1 (QC763_206950): structure-specific endonuclease subunit SLX1 [K15078; EC 3.6.1.-]
PIF1 (QC763_706500): DNA helicase [K15255; EC 5.6.2.3]
QC763_604550: hypothetical protein [K15338; EC 3.1.-.-]
SMC5 (QC763_119340): structural maintenance of chromosomes protein 5 [K22803]
smc6 (QC763_505760): structural maintenance of chromosomes protein 6 [K22804]
QC763_120020: hypothetical protein [K22825]
